Organism: Streptomyces pristinaespiralis ATCC 25486. Proteins placed by automatic annotation (unreviewed entries).

Member: CDP-diacylglycerol--glycerol-3-phosphate 1-phosphatidyltransferase (EC 2.7.8.5). Genes: SSDG_03950 (B5HFB0)
  a CDP-1,2-diacyl-sn-glycerol + sn-glycerol 3-phosphate = a 1,2-diacyl-sn-glycero-3-phospho-(1'-sn-glycero-3'-phosphate) + CMP + H(+) [RHEA:12593]
Other members. Genes: SSDG_01034 (B5H7Y9)

Pathway: phospholipid metabolism (lipid metabolism) in Streptomyces pristinaespiralis ATCC 25486.
